Organism: Zoysia japonica ssp. nagirizaki
Source: MapMan bin assignment (PLAZA 5.0)

Genes assigned to this bin (2):
- Zjn_sc00086.1.g00930.1.sm.mkhc
- Zjn_sc00092.1.g01460.1.sm.mkhc

MapMan bin: Coenzyme metabolism > tetrapyrrol biosynthesis > 5-aminolevulinic acid formation > glutamyl-tRNA reductase
Identifier: 7.12.1.2
Parent bin: Coenzyme metabolism > tetrapyrrol biosynthesis > 5-aminolevulinic acid formation
